Photosynthesis > calvin cycle > ribulose-1,5-bisphosphat carboxylase/oxygenase (RuBisCo) activity > RuBisCo assembly > CPN60 chaperonin heterodimer > subunit alpha
Phyllostachys edulis, MapMan bin assignment (PLAZA 5.0)

Identifier: 1.2.1.2.1.1
Parent bin: Photosynthesis > calvin cycle > ribulose-1,5-bisphosphat carboxylase/oxygenase (RuBisCo) activity > RuBisCo assembly > CPN60 chaperonin heterodimer

Genes assigned to this bin (5):
- PH02Gene21294
- PH02Gene30595
- PH02Gene36138
- PH02Gene41705
- PH02Gene43518
